Cell cycle organisation > germline development > male germ cell division > transcription factor (DUO1)
Olea europaea, MapMan bin assignment (PLAZA 5.0)

Identifier: 13.7.1.1
Parent bin: Cell cycle organisation > germline development > male germ cell division

Genes assigned to this bin (4):
- Oeu020086.1
- Oeu000049.2
- Oeu020087.1
- Oeu051901.1
